# Protein biosynthesis > organelle machinery > translation elongation > elongation factor (EF-Tu)

Organism: Oropetium thomaeum
Source: MapMan bin assignment (PLAZA 5.0)

Genes assigned to this bin (2):
- Ot_Chr1_g02646
- Ot_Chr4_g23543

Identifier: 17.7.4.1
Parent bin: Protein biosynthesis > organelle machinery > translation elongation
